formaldehyde oxidation II (glutathione-dependent)

Organism: Medicago truncatula
Source: MtruncatulaCyc table of 20230103 (computationally predicted pathway/genome database)

Identifier: PWY-1801
Synonyms: formaldehyde oxidation II (GSH-dependent)
Pathway class: Formaldehyde Oxidation
Evidence in the reference record: experimental

Summary (from the reference record of this pathway):
This pathway is required for the detoxification of formaldehyde and occurs in both bacteria and eukaryotes. Two enzymes involved in this pathway have been characterized in Arabidopsis thaliana: S-formylglutathione hydrolase [PMID 11888210] and glutathione-dependent formaldehyde dehydrogenase [PMID 8944774, 17087482].

Steps:
1. formaldehyde + glutathione => S-(hydroxymethyl)glutathione (EC 4.4.1.22; RXN-2961; spontaneous)
2. S-(hydroxymethyl)glutathione + NAD(P)+ => S-formylglutathione + NAD(P)H + H+ (EC 1.1.1.284; RXN-2962)
   enzyme: S-(hydroxymethyl)glutathione dehydrogenase, encoded by MtrunA17_Chr1g0183131, MtrunA17_Chr7g0262421
3. S-formylglutathione + H2O => H+ + formate + glutathione (EC 3.1.2.12; S-FORMYLGLUTATHIONE-HYDROLASE-RXN)
   enzyme: S-formylglutathione hydrolase, encoded by MtrunA17_Chr1g0172821, MtrunA17_Chr1g0172851, MtrunA17_Chr1g0173101

Genes (5): MtrunA17_Chr1g0183131, MtrunA17_Chr7g0262421, MtrunA17_Chr1g0172821, MtrunA17_Chr1g0172851, MtrunA17_Chr1g0173101
